# Nutrient uptake > metal homeostasis > iron > regulation > IRT1-ubiquitin ligase (IDF1)

Organism: Chenopodium quinoa
Source: MapMan bin assignment (PLAZA 5.0)

Genes assigned to this bin (2):
- AUR62039970
- LOC110721070 (RING-H2 finger protein ATL56-like)

Identifier: 25.4.2.1.3
Parent bin: Nutrient uptake > metal homeostasis > iron > regulation
